# Carbon fixation pathways in prokaryotes - Mesoplasma syrphidae
KEGG pathway msyr00720
Organism: Mesoplasma syrphidae (Prokaryotes > Bacteria > Mycoplasmatota > Mesoplasma)
The steps and any description are KEGG's general ones. This genome's genes are matched to them by orthology.
Only part of this genome's gene assignments is listed here.
Class: Metabolism > Energy metabolism

Phosphate acetyltransferase-acetate kinase pathway, acetyl-CoA => acetate (module M00579, complete in this genome)
(1) Acetyl-CoA <=> Acetyl phosphate. Acetyl-CoA + Orthophosphate <=> CoA + Acetyl phosphate (R00230, EC 2.3.1.8). Catalysed by phosphate acetyltransferase: pta (CXP39_00260).
(2) Acetyl phosphate <=> Acetate. ATP + Acetate <=> ADP + Acetyl phosphate (R00315, EC 2.7.2.1). Catalysed by acetate kinase: CXP39_00255.

Further reactions
- 10-Formyltetrahydrofolate => 5,10-Methenyltetrahydrofolate. 5,10-Methenyltetrahydrofolate + H2O <=> 10-Formyltetrahydrofolate + H+ (R01655, EC 3.5.4.9). Catalysed by methylenetetrahydrofolate dehydrogenase (NADP+) / methenyltetrahydrofolate cyclohydrolase: CXP39_03345.
- 5,10-Methenyltetrahydrofolate => 5,10-Methylenetetrahydrofolate. 5,10-Methylenetetrahydrofolate + NADP+ <=> 5,10-Methenyltetrahydrofolate + NADPH (R01220, EC 1.5.1.5). Catalysed by methylenetetrahydrofolate dehydrogenase (NADP+) / methenyltetrahydrofolate cyclohydrolase: CXP39_03345.

Modules complete in this genome
- Phosphate acetyltransferase-acetate kinase pathway, acetyl-CoA => acetate (M00579)
